Organism: Mucilaginibacter terrenus. Proteins placed by automatic annotation (unreviewed entries).

Other members. Genes: lspA (DYU05_18200, A0A3E2NLE4), lspA (DYU05_09950, A0A3E2NXY8)

Pathway: lipoprotein biosynthesis (signal peptide cleavage) (protein modification) in Mucilaginibacter terrenus.
